Target: Plch2
Organism: Mus musculus (translated from human by orthology)
Evidence: text mining, prediction, high-throughput screens or automatic expansion of pathway diagrams; not curated as such by hand
Identifier: F7C3A0

Text-mined or predicted regulation:
1. Cebpa (CCAAT/enhancer-binding protein alpha) regulates transcription of Plch2 [PAZAR, DoRothEA confidence D; PMID 20219941]
2. Ctcf (Transcriptional repressor CTCF) regulates transcription of Plch2 [PAZAR, DoRothEA confidence D; PMID 20219941]
3. Transcription factors without a cited paper, each regulates transcription of Plch2: Egr1, Esr1, Stat1 [PAZAR, DoRothEA confidence D]; Gabpa, Prdm14, Srebf2, Thap1, Zbtb7a [ReMap, DoRothEA confidence D]; Tfap2c [ARACNe-GTEx, HOCOMOCO, PAZAR, DoRothEA confidence B]; Tp63 [ARACNe-GTEx, ReMap, DoRothEA confidence C]; Znf263 [PAZAR, ReMap, DoRothEA confidence B]